# rabeprazole pharmacodynamics pathway

Organism: Ictidomys tridecemlineatus
Source: Rat Genome Database Pathway Ontology annotations
Evidence codes: ISO sequence orthology

The pathway of rabeprazole-target interaction and of the biochemical or physiological responses to drug. Rabeprazole is a compound in the class of proton pump inhibitors used in the treatment of acid-related disorders. Genetic variations can cause differences in the response of the organism to the drug.

Genes annotated directly: ISO from SMPDB (11):
Atp4a, Atp4b, Ca1, Cckbr, Chrm3, Clic2, Gast, Hrh2, Slc26a3, Sst, Sstr4

Identifier: PW:0001848
Parent terms: is a rabeprazole drug pathway
